Gut microbiome atlas model msp_2015: D-Alanine metabolism
Organism: unclassified Phascolarctobacterium (metagenomic species pangenome msp_2015)
3 reactions.
The model file names no subsystems; reactions are grouped by the subsystem or pathway that their identifiers have in BiGG, VMH, KEGG or MetaCyc, so a group may be only a fragment of its pathway.

1. L-Alanine racemase, EC 5.1.1.1
   L-Alanine <=> D-Alanine  (cytosol)

2. D-Alanine:2-oxoglutarate aminotransferase, EC 2.6.1.21
   2-Oxoglutarate + D-Alanine <=> Pyruvate + D-Glutamate  (cytosol)

3. D-AlanineD-Alanine ligase (ADP-forming), EC 6.3.2.4
   ATP + 2 D-Alanine => ADP + Phosphate + H+ + Ala-Ala  (cytosol)